Pathway: FoxO signaling pathway - Nipponia nippon (crested ibis)
KEGG pathway nni04068
Organism: Nipponia nippon (crested ibis) (Eukaryotes > Animals > Birds > other Neoaves)
Derived from the reference map by orthology, which does not show that the pathway is active here.
Class: Environmental Information Processing > Signal transduction

The forkhead box O (FOXO) family of transcription factors regulates the expression of genes in cellular physiological events including apoptosis, cell-cycle control, glucose metabolism, oxidative stress resistance, and longevity. A central regulatory mechanism of FOXO proteins is phosphorylation by the serine-threonine kinase Akt/protein kinase B (Akt/PKB), downstream of phosphatidylinositol 3-kinase (PI3K), in response to insulin or several growth factors. Phosphorylation at three conserved residues results in the export of FOXO proteins from the nucleus to the cytoplasm, thereby decreasing expression of FOXO target genes. In contrast, the stress-activated c-Jun N-terminal kinase (JNK) and the energy sensing AMP-activated protein kinase (AMPK), upon oxidative and nutrient stress stimuli phosphorylate and activate FoxOs. Aside from PKB, JNK and AMPK, FOXOs are regulated by multiple players through several post-translational modifications, including phosphorylation, but also acetylation, methylation and ubiquitylation.

[Interactions and regulation (reference wiring, genes placed by orthology)]
TGFB2/TGFB3 activates TGFBR1/TGFBR2/104020241 [TGFBR2].
TGFBR1/TGFBR2/104020241 [TGFBR2] activates SMAD3.
ADP activates STK11.
STK11 activates PRKAA2 group (PRKAA2, PRKAA1, PRKAB2, PRKAB1, PRKAG3, PRKAG2, PRKAG1, 104013818 [PRKAA], 104019864 [PRKAA]) and FOXO1 group (FOXO1, FOXO3, FOXO4, FOXO6) by phosphorylation.
PRKAA2 group activates FOXO1 group by phosphorylation.
AMP activates STK11.
SMAD4/SNAPIN activates SMAD3.
MAPK8/MAPK9/MAPK10 activates FOXO1 group by phosphorylation.
STK4 activates FOXO1 group by phosphorylation.
NLK inhibits FOXO1 group by phosphorylation.
IGF1 activates IGF1R.
IGF1R activates IRS1/IRS2/IRS4.
IRS1/IRS2/IRS4 activates PIK3CD group (PIK3CD, PIK3CA, PIK3CB, PIK3R3, PIK3R2).
PIK3CD group activates Phosphatidylinositol-3,4,5-trisphosphate.
Phosphatidylinositol-3,4,5-trisphosphate activates PDPK1.
PDPK1 activates IKBKB, AKT3/AKT1/AKT2 and SGK1/SGK2/SGK3 by phosphorylation.
SGK1/SGK2/SGK3 inhibits FOXO1 group by phosphorylation.
AKT3/AKT1/AKT2 activates IKBKB by phosphorylation.
AKT3/AKT1/AKT2 inhibits FOXO1 group by phosphorylation.
IKBKB inhibits FOXO1 group by phosphorylation.
IKBKB inhibits PTEN.
PTEN inhibits Phosphatidylinositol-3,4,5-trisphosphate by dephosphorylation.
104010412 [INS] activates INSR.
INSR activates IRS1/IRS2/IRS4.
SETD7 inhibits FOXO1 group by methylation.
L-Glutamate activates GRM1.
GRM1 binds HOMER3 group (HOMER3, HOMER2, HOMER1, 104015382 [HOMER]).
HOMER3 group indirectly activates PIK3CD group.
IL6 indirectly activates STAT3.
STAT3 activates FOXO1 group.
IL10 indirectly activates STAT3.
CSNK1E activates FOXO1 group by phosphorylation.
MAPK13 group (MAPK13, MAPK11, MAPK12, MAPK14) activates FOXO1 group by phosphorylation.
DGKA inhibits FOXO1 group by phosphorylation.
USP7 inhibits FOXO1 group.
FOXO1 group induces expression of CCNB1/CCNB2/CCNB3, CCND1/CCND2, CCNG2, CDKN1A/104012649 [CDKN1A], CDKN1B, RBL2, PLK1 group (PLK1, PLK2, PLK3, PLK4), GADD45A/GADD45B, FASLG, TNFSF10, BCL6, BNIP3, ATG12, GABARAPL1, CAT, SOD2, ATM, PCK1, G6PC1/G6PC2/G6PC3, IL7R, KLF17/KLF2, S1PR1/S1PR4, RAG1/RAG2 and FBXO25/FBXO32.
EGF activates EGFR.
EGFR activates GRB2.
GRB2 activates SOS2/SOS1.
SOS2/SOS1 activates HRAS/KRAS/NRAS.
HRAS/KRAS/NRAS activates BRAF/RAF1.
BRAF/RAF1 activates MAP2K1/MAP2K2 by phosphorylation.
MAP2K1/MAP2K2 activates MAPK1 by phosphorylation.
MAPK1 inhibits FOXO1 group by phosphorylation.

[Genes]
TGFB2 (104019653): transforming growth factor beta-2 [K13376]
TGFB3 (104020998): transforming growth factor beta-3 [K13377]
TGFBR1 (104021869): TGF-beta receptor type-1 [K04674; EC 2.7.11.30]
TGFBR2 (104013882): TGF-beta receptor type-2 [K04388; EC 2.7.11.30]
104020241: TGF-beta receptor type-2-like [K04388; EC 2.7.11.30]
SMAD4 (104010840): mothers against decapentaplegic homolog 4 [K04501]
SNAPIN (104018277): SNARE-associated protein Snapin [K04501]
SMAD3 (104017045): mothers against decapentaplegic homolog 3 [K23605]
STK11 (104016253): serine/threonine-protein kinase STK11 [K07298; EC 2.7.11.1]
PRKAA2 (104009342): 5'-AMP-activated protein kinase catalytic subunit alpha-2 [K07198; EC 2.7.11.31]
104013818: 5'-AMP-activated protein kinase catalytic subunit alpha-1-like [K07198; EC 2.7.11.31]
PRKAA1 (104016188): 5'-AMP-activated protein kinase catalytic subunit alpha-1 [K07198; EC 2.7.11.31]
104019864: 5'-AMP-activated protein kinase catalytic subunit alpha-1-like [K07198; EC 2.7.11.31]
PRKAB2 (104010405): 5'-AMP-activated protein kinase subunit beta-2 isoform X1 [K07199]
PRKAB1 (104011465): 5'-AMP-activated protein kinase subunit beta-1 isoform X1 [K07199]
PRKAG3 (104010068): 5'-AMP-activated protein kinase subunit gamma-3 [K07200]
PRKAG2 (104014891): 5'-AMP-activated protein kinase subunit gamma-2 isoform X1 [K07200]
PRKAG1 (104017939): 5'-AMP-activated protein kinase subunit gamma-1 [K07200]
NLK (104016227): LOW QUALITY PROTEIN: serine/threonine-protein kinase NLK [K04468; EC 2.7.11.24]
SKP2 (104018639): S-phase kinase-associated protein 2 [K03875]
MDM2 (104011004): E3 ubiquitin-protein ligase Mdm2 isoform X1 [K06643; EC 2.3.2.27]
SETD7 (104015980): histone-lysine N-methyltransferase SETD7 [K11431; EC 2.1.1.364]
EP300 (104021637): LOW QUALITY PROTEIN: histone acetyltransferase p300 [K04498; EC 2.3.1.48]
CREBBP (104023464): CREB-binding protein [K04498; EC 2.3.1.48]
SIRT1 (104013536): NAD-dependent protein deacetylase sirtuin-1 [K11411; EC 2.3.1.286]
USP7 (104023443): ubiquitin carboxyl-terminal hydrolase 7 [K11838; EC 3.4.19.12]
MAPK8 (104013238): mitogen-activated protein kinase 8 isoform X1 [K04440; EC 2.7.11.24]
MAPK9 (104018444): mitogen-activated protein kinase 9 isoform X1 [K04440; EC 2.7.11.24]
MAPK10 (104019815): mitogen-activated protein kinase 10 isoform X1 [K04440; EC 2.7.11.24]
STK4 (104019998): serine/threonine-protein kinase 4 [K04411]
IGF1 (104013358): insulin-like growth factor I [K05459]
IGF1R (104017228): insulin-like growth factor 1 receptor [K05087; EC 2.7.10.1]
104010412: insulin [K04526]
INSR (104018719): insulin receptor [K04527; EC 2.7.10.1]
IRS1 (104016496): insulin receptor substrate 1 [K16172]
IRS2 (104012562): insulin receptor substrate 2 [K07187]
IRS4 (104023330): insulin receptor substrate 4 [K07187]
PIK3CD (104008980): LOW QUALITY PROTEIN: phosphatidylinositol 4,5-bisphosphate 3-kinase catalytic subunit delta isoform [K00922; EC 2.7.1.153]
PIK3CA (104019595): phosphatidylinositol 4,5-bisphosphate 3-kinase catalytic subunit alpha isoform [K00922; EC 2.7.1.153]
PIK3CB (104023668): phosphatidylinositol 4,5-bisphosphate 3-kinase catalytic subunit beta isoform [K00922; EC 2.7.1.153]
PIK3R3 (104015409): phosphatidylinositol 3-kinase regulatory subunit gamma [K02649]
PIK3R2 (104018715): phosphatidylinositol 3-kinase regulatory subunit beta isoform X1 [K02649]
PDPK1 (104015160): 3-phosphoinositide-dependent protein kinase 1 [K06276; EC 2.7.11.1]
IKBKB (104016028): inhibitor of nuclear factor kappa-B kinase subunit beta [K07209; EC 2.7.11.10]
PTEN (104013521): phosphatidylinositol 3,4,5-trisphosphate 3-phosphatase and dual-specificity protein phosphatase PTEN [K01110; EC 3.1.3.16, 3.1.3.48, 3.1.3.67]
AKT3 (104011272): RAC-gamma serine/threonine-protein kinase [K04456; EC 2.7.11.1]
AKT1 (104014534): RAC-alpha serine/threonine-protein kinase [K04456; EC 2.7.11.1]
AKT2 (104020263): LOW QUALITY PROTEIN: RAC-beta serine/threonine-protein kinase [K04456; EC 2.7.11.1]
SGK1 (104008826): LOW QUALITY PROTEIN: serine/threonine-protein kinase Sgk1 [K13302; EC 2.7.11.1]
SGK2 (104013077): serine/threonine-protein kinase Sgk2 [K13303; EC 2.7.11.1]
SGK3 (104018500): serine/threonine-protein kinase Sgk3 [K13304; EC 2.7.11.1]
FOXO1 (104010936): forkhead box protein O1 [K07201]
FOXO3 (104011146): forkhead box protein O3 [K09408]
FOXO4 (104012974): forkhead box protein O4 [K12358]
FOXO6 (104015814): forkhead box protein O6 [K17847]
GRM1 (104013781): metabotropic glutamate receptor 1 isoform X1 [K04603]
HOMER3 (104013687): homer protein homolog 3 isoform X1 [K15010]
104015382: homer protein homolog 1-like [K15010]
HOMER2 (104017254): homer protein homolog 2 [K15010]
HOMER1 (104023404): homer protein homolog 1 [K15010]
CSNK1E (104021609): casein kinase I isoform epsilon [K08960; EC 2.7.11.1]
IL6 (104013985): interleukin-6 [K05405]
IL10 (104013114): interleukin-10 [K05443]
STAT3 (104009927): signal transducer and activator of transcription 3 [K04692]
EGF (104021157): pro-epidermal growth factor [K04357]
EGFR (104012443): epidermal growth factor receptor [K04361; EC 2.7.10.1]
GRB2 (104020665): growth factor receptor-bound protein 2 isoform X1 [K04364]
SOS2 (104019491): son of sevenless homolog 2 [K03099]
SOS1 (104022133): son of sevenless homolog 1 [K03099]
HRAS (104017304): GTPase HRas [K02833]
KRAS (104012697): GTPase KRas isoform X1 [K07827]
NRAS (104010364): GTPase NRas [K07828]
BRAF (104012385): serine/threonine-protein kinase B-raf [K04365; EC 2.7.11.1]
RAF1 (104022929): RAF proto-oncogene serine/threonine-protein kinase isoform X1 [K04366; EC 2.7.11.1]
MAP2K1 (104017047): dual specificity mitogen-activated protein kinase kinase 1 [K04368; EC 2.7.12.2]
MAP2K2 (104018809): dual specificity mitogen-activated protein kinase kinase 2 [K04369; EC 2.7.12.2]
MAPK1 (104020099): LOW QUALITY PROTEIN: mitogen-activated protein kinase 1 [K04371; EC 2.7.11.24]
MAPK13 (104010338): mitogen-activated protein kinase 13 [K04441; EC 2.7.11.24]
MAPK11 (104010702): mitogen-activated protein kinase 11 [K04441; EC 2.7.11.24]
MAPK12 (104010773): mitogen-activated protein kinase 12 [K04441; EC 2.7.11.24]
MAPK14 (104013235): mitogen-activated protein kinase 14 [K04441; EC 2.7.11.24]
DGKA (104017516): cyclin-dependent kinase 2 [K02206; EC 2.7.11.22]
FOXG1 (104011796): forkhead box protein G1 [K09385]
CCNB1 (104009114): G2/mitotic-specific cyclin-B1 [K05868]
CCNB2 (104016845): G2/mitotic-specific cyclin-B2 [K21770]
CCNB3 (104012632): G2/mitotic-specific cyclin-B3 [K21771]
CCND1 (104009408): G1/S-specific cyclin-D1 [K04503]
CCND2 (104021822): G1/S-specific cyclin-D2 isoform X1 [K10151]
CCNG2 (104023387): cyclin-G2 [K10146]
CDKN1A (104010373): cyclin-dependent kinase inhibitor 1 [K06625]
104012649: cyclin-dependent kinase inhibitor 1-like [K06625]
CDKN1B (104012648): cyclin-dependent kinase inhibitor 1B [K06624]
RBL2 (104011263): retinoblastoma-like protein 2 [K16332]
PLK1 (104015281): serine/threonine-protein kinase PLK1 [K06631; EC 2.7.11.21]
PLK2 (104011955): serine/threonine-protein kinase PLK2 [K08861; EC 2.7.11.21]
PLK3 (104015554): serine/threonine-protein kinase PLK3 [K08862; EC 2.7.11.21]
PLK4 (104015972): serine/threonine-protein kinase PLK4 [K08863; EC 2.7.11.21]
GADD45A (104009322): growth arrest and DNA damage-inducible protein GADD45 alpha [K04402]
GADD45B (104021643): growth arrest and DNA damage-inducible protein GADD45 beta [K04402]
FASLG (104010400): tumor necrosis factor ligand superfamily member 6 [K04389]
TNFSF10 (104022070): LOW QUALITY PROTEIN: tumor necrosis factor ligand superfamily member 10 [K04721]
BCL6 (104015663): B-cell lymphoma 6 protein [K15618]
BNIP3 (104013865): BCL2/adenovirus E1B 19 kDa protein-interacting protein 3 [K15464]
ATG12 (104018098): ubiquitin-like protein ATG12 [K08336]
GABARAPL1 (104013239): gamma-aminobutyric acid receptor-associated protein-like 1 [K08341]
CAT (104009396): catalase [K03781; EC 1.11.1.6]
SOD2 (104013805): superoxide dismutase [Mn], mitochondrial [K04564; EC 1.15.1.1]
ATM (104023113): serine-protein kinase ATM [K04728; EC 2.7.11.1]
PCK1 (104013047): phosphoenolpyruvate carboxykinase, cytosolic [GTP] isoform X1 [K01596; EC 4.1.1.32]
G6PC1 (104009880): glucose-6-phosphatase [K01084; EC 3.1.3.9]
G6PC2 (104009980): glucose-6-phosphatase 2 [K01084; EC 3.1.3.9]
G6PC3 (104012311): glucose-6-phosphatase 3 [K01084; EC 3.1.3.9]
IL7R (104018643): interleukin-7 receptor subunit alpha [K05072]
KLF17 (104015558): Krueppel-like factor 2 [K17845]
KLF2 (104018728): Krueppel-like factor 2 [K17845]
S1PR1 (104015522): sphingosine 1-phosphate receptor 1 [K04288]
S1PR4 (104016274): sphingosine 1-phosphate receptor 4 [K04293]
RAG1 (104009614): V(D)J recombination-activating protein 1 [K10628; EC 2.3.2.27]
RAG2 (104009616): V(D)J recombination-activating protein 2 [K10988]
FBXO25 (104013828): F-box only protein 25 isoform X1 [K10305]
FBXO32 (104018010): F-box only protein 32 [K10305]
